Phosphatidylglycerol biosynthesis in Marinobacterium aestuarii

Class: Phospholipid metabolism. Proteins placed by automatic annotation (unreviewed entries).

Sub-pathway: phosphatidylglycerol from CDP-diacylglycerol
Step 2 of 2: phosphatidylglycerophosphatase (EC 3.1.3.27). Genes: A8C75_02090 (A0A1A9EV08)
  a 1,2-diacyl-sn-glycero-3-phospho-(1'-sn-glycero-3'-phosphate) + H2O = a 1,2-diacyl-sn-glycero-3-phospho-(1'-sn-glycerol) + phosphate [RHEA:33751]
